Organism: Brachypodium distachyon
Source: MapMan bin assignment (PLAZA 5.0)

Helicase component SKI2 (1):
LOC100836649

Component SKI3 (1):
- LOC100846927 (tetratricopeptide repeat protein SKI3)

Component SKI8/VIP3 (1):
LOC100833314

EXO9 interaction GTPase (2):
- LOC100840685 (HBS1-like protein)
- LOC100826934 (HBS1-like protein)

MapMan bin: RNA processing > RNA surveillance > exosome complex > associated co-factor activities > SUPERKILLER (SKI) regulation complex
Identifier: 16.4.1.2.6
Parent bin: RNA processing > RNA surveillance > exosome complex > associated co-factor activities
Child terms with annotated genes: RNA processing > RNA surveillance > exosome complex > associated co-factor activities > SUPERKILLER (SKI) regulation complex > RNA helicase component SKI2 (1); RNA processing > RNA surveillance > exosome complex > associated co-factor activities > SUPERKILLER (SKI) regulation complex > component SKI3 (1); RNA processing > RNA surveillance > exosome complex > associated co-factor activities > SUPERKILLER (SKI) regulation complex > component SKI8/VIP3 (1); RNA processing > RNA surveillance > exosome complex > associated co-factor activities > SUPERKILLER (SKI) regulation complex > associated EXO9 interaction GTPase (SKI7) (2)
